Purine metabolism - Halopiger xanaduensis
KEGG pathway hxa00230
Organism: Halopiger xanaduensis (Prokaryotes > Archaea > Methanobacteriota > Halopiger)
Derived from the reference map by orthology, which does not show that the pathway is active here.
Class: Metabolism > Nucleotide metabolism

De novo purine biosynthesis, PRPP + glutamine => IMP (module M00048, complete in this genome):
(1) 5-Phospho-alpha-D-ribose 1-diphosphate + L-Glutamine => 5-Phosphoribosylamine. 5-Phosphoribosylamine + Diphosphate + L-Glutamate <=> L-Glutamine + 5-Phospho-alpha-D-ribose 1-diphosphate + H2O (R01072, EC 2.4.2.14). Catalysed by amidophosphoribosyltransferase: Halxa_4136.
(2) 5-Phosphoribosylamine => 5'-Phosphoribosylglycinamide. ATP + 5-Phosphoribosylamine + Glycine <=> ADP + Orthophosphate + 5'-Phosphoribosylglycinamide (R04144, EC 6.3.4.13). Catalysed by phosphoribosylamine---glycine ligase: Halxa_3115.
(3) 5'-Phosphoribosylglycinamide => 5'-Phosphoribosyl-N-formylglycinamide. 10-Formyltetrahydrofolate + 5'-Phosphoribosylglycinamide <=> Tetrahydrofolate + 5'-Phosphoribosyl-N-formylglycinamide (R04325, EC 2.1.2.2). Catalysed by phosphoribosylglycinamide/phosphoribosylaminoimidazolecarboxamide formyltransferase: Halxa_3651.
(4) 5'-Phosphoribosyl-N-formylglycinamide => 2-(Formamido)-N1-(5'-phosphoribosyl)acetamidine. ATP + 5'-Phosphoribosyl-N-formylglycinamide + L-Glutamine + H2O <=> ADP + Orthophosphate + 2-(Formamido)-N1-(5'-phosphoribosyl)acetamidine + L-Glutamate (R04463, EC 6.3.5.3). Catalysed by phosphoribosylformylglycinamidine synthase subunit PurS: Halxa_1704; phosphoribosylformylglycinamidine synthase subunit PurQ / glutaminase: Halxa_1705; phosphoribosylformylglycinamidine synthase subunit PurL: Halxa_3263.
(5) 2-(Formamido)-N1-(5'-phosphoribosyl)acetamidine => Aminoimidazole ribotide. ATP + 2-(Formamido)-N1-(5'-phosphoribosyl)acetamidine <=> ADP + Orthophosphate + Aminoimidazole ribotide (R04208, EC 6.3.3.1). Catalysed by phosphoribosylformylglycinamidine cyclo-ligase: Halxa_3226.
(6) Aminoimidazole ribotide => 5-Carboxyamino-1-(5-phospho-D-ribosyl)imidazole. ATP + Aminoimidazole ribotide + HCO3- <=> ADP + Orthophosphate + 5-Carboxyamino-1-(5-phospho-D-ribosyl)imidazole (R07404, EC 6.3.4.18). Catalysed by 5-(carboxyamino)imidazole ribonucleotide synthase: Halxa_3834.
(7) 5-Carboxyamino-1-(5-phospho-D-ribosyl)imidazole <=> 1-(5-Phospho-D-ribosyl)-5-amino-4-imidazolecarboxylate (R07405, EC 5.4.99.18). Catalysed by 5-(carboxyamino)imidazole ribonucleotide mutase: Halxa_3835.
(8) 1-(5-Phospho-D-ribosyl)-5-amino-4-imidazolecarboxylate <=> 1-(5'-Phosphoribosyl)-5-amino-4-(N-succinocarboxamide)-imidazole. ATP + 1-(5-Phospho-D-ribosyl)-5-amino-4-imidazolecarboxylate + L-Aspartate <=> ADP + Orthophosphate + 1-(5'-Phosphoribosyl)-5-amino-4-(N-succinocarboxamide)-imidazole (R04591, EC 6.3.2.6). Catalysed by phosphoribosylaminoimidazole-succinocarboxamide synthase: Halxa_1695.
(9) 1-(5'-Phosphoribosyl)-5-amino-4-(N-succinocarboxamide)-imidazole <=> 1-(5'-Phosphoribosyl)-5-amino-4-imidazolecarboxamide. 1-(5'-Phosphoribosyl)-5-amino-4-(N-succinocarboxamide)-imidazole <=> Fumarate + 1-(5'-Phosphoribosyl)-5-amino-4-imidazolecarboxamide (R04559, EC 4.3.2.2). Catalysed by adenylosuccinate lyase: Halxa_3652.
(10) 1-(5'-Phosphoribosyl)-5-amino-4-imidazolecarboxamide => 1-(5'-Phosphoribosyl)-5-formamido-4-imidazolecarboxamide. 10-Formyltetrahydrofolate + 1-(5'-Phosphoribosyl)-5-amino-4-imidazolecarboxamide <=> Tetrahydrofolate + 1-(5'-Phosphoribosyl)-5-formamido-4-imidazolecarboxamide (R04560, EC 2.1.2.3). Catalysed by phosphoribosylglycinamide/phosphoribosylaminoimidazolecarboxamide formyltransferase: Halxa_3651.
(11) 1-(5'-Phosphoribosyl)-5-formamido-4-imidazolecarboxamide <=> IMP. IMP + H2O <=> 1-(5'-Phosphoribosyl)-5-formamido-4-imidazolecarboxamide (R01127, EC 3.5.4.10). Catalysed by IMP cyclohydrolase: Halxa_1460.

Adenine ribonucleotide biosynthesis, IMP => ADP,ATP (module M00049, complete in this genome):
(1) IMP => N6-(1,2-Dicarboxyethyl)-AMP. GTP + IMP + L-Aspartate <=> GDP + Orthophosphate + N6-(1,2-Dicarboxyethyl)-AMP (R01135, EC 6.3.4.4). Catalysed by adenylosuccinate synthase: Halxa_3706.
(2) N6-(1,2-Dicarboxyethyl)-AMP => AMP. N6-(1,2-Dicarboxyethyl)-AMP <=> Fumarate + AMP (R01083, EC 4.3.2.2). Catalysed by adenylosuccinate lyase: Halxa_3652.
(3) AMP <=> ADP. ATP + AMP <=> 2 ADP (R00127, EC 2.7.4.3). Catalysed by adenylate kinase: Halxa_0935; adenylate kinase: Halxa_2506.
(4) ADP <=> ATP. ATP + NDP <=> ADP + Nucleoside triphosphate (R00331, EC 2.7.4.6). Catalysed by nucleoside-diphosphate kinase: Halxa_0714.

Guanine ribonucleotide biosynthesis, IMP => GDP,GTP (module M00050, partly present):
(1) IMP => Xanthosine 5'-phosphate. IMP + NAD+ + H2O <=> Xanthosine 5'-phosphate + NADH + H+ (R01130, EC 1.1.1.205). Catalysed by IMP dehydrogenase: Halxa_3833, Halxa_4282.
(2) Xanthosine 5'-phosphate => GMP. ATP + Xanthosine 5'-phosphate + Ammonia <=> AMP + Diphosphate + GMP (R01230, EC 6.3.5.2). Catalysed by GMP synthase (glutamine-hydrolysing): Halxa_1386. Alternatively: ATP + Xanthosine 5'-phosphate + L-Glutamine + H2O <=> AMP + Diphosphate + GMP + L-Glutamate (R01231, EC 6.3.5.2). Catalysed by GMP synthase (glutamine-hydrolysing): Halxa_1386.
(3) GMP <=> GDP. Reaction R00332. No gene is listed for this step.
(4) GDP <=> GTP. ATP + GDP <=> ADP + GTP (R00330, EC 2.7.4.6). Catalysed by nucleoside-diphosphate kinase: Halxa_0714.

Deoxyribonucleotide biosynthesis, ADP/GDP/CDP/UDP => dATP/dGTP/dCTP/dUTP (module M00053, partly present):
(1) ADP => dADP. dADP + Thioredoxin disulfide + H2O <=> Thioredoxin + ADP (R02017, EC 1.17.4.1). Catalysed by ribonucleoside-diphosphate reductase alpha chain: Halxa_1089.
(2) dADP <=> dATP. ATP + dADP <=> ADP + dATP (R01137, EC 2.7.4.6). Catalysed by nucleoside-diphosphate kinase: Halxa_0714.
(3) New starting compound: GDP => dGDP. dGDP + Thioredoxin disulfide + H2O <=> GDP + Thioredoxin (R02019, EC 1.17.4.1). Catalysed by ribonucleoside-diphosphate reductase alpha chain: Halxa_1089.
(4) dGDP <=> dGTP. ATP + dGDP <=> ADP + dGTP (R01857, EC 2.7.4.6). Catalysed by nucleoside-diphosphate kinase: Halxa_0714.
(5) New starting compound: CDP => dCDP. dCDP + Thioredoxin disulfide + H2O <=> Thioredoxin + CDP (R02024, EC 1.17.4.1). Catalysed by ribonucleoside-diphosphate reductase alpha chain: Halxa_1089.
(6) dCDP => dCTP. ATP + dCDP <=> ADP + dCTP (R02326, EC 2.7.4.6). Catalysed by nucleoside-diphosphate kinase: Halxa_0714.
(7) New starting compound: UDP => dUDP. dUDP + Thioredoxin disulfide + H2O <=> Thioredoxin + UDP (R02018, EC 1.17.4.1). Catalysed by ribonucleoside-diphosphate reductase alpha chain: Halxa_1089.
(8) dUDP => dUTP. ATP + dUDP <=> ADP + dUTP (R02331, EC 2.7.4.6). Catalysed by nucleoside-diphosphate kinase: Halxa_0714.

Further reactions:
- IMP => Inosine. IMP + H2O <=> Inosine + Orthophosphate (R01126, EC 3.1.3.5). Catalysed by 5'/3'-nucleotidase: Halxa_2840; 5'-nucleotidase / UDP-sugar diphosphatase: Halxa_1602, Halxa_1916.
- AMP => Adenosine. AMP + H2O <=> Adenosine + Orthophosphate (R00183, EC 3.1.3.5). Catalysed by 5'/3'-nucleotidase: Halxa_2840; 5'-nucleotidase / UDP-sugar diphosphatase: Halxa_1602, Halxa_1916.
- (S)-Allantoin <=> Allantoate. (S)-Allantoin + H2O <=> Allantoate (R02425, EC 3.5.2.5). Catalysed by allantoinase: Halxa_3033.
- GMP => Guanosine. GMP + H2O <=> Guanosine + Orthophosphate (R01227, EC 3.1.3.5). Catalysed by 5'/3'-nucleotidase: Halxa_2840; 5'-nucleotidase / UDP-sugar diphosphatase: Halxa_1602, Halxa_1916.
- Guanosine <=> Guanine. Guanosine + Orthophosphate <=> Guanine + alpha-D-Ribose 1-phosphate (R02147, EC 2.4.2.15). Catalysed by guanosine phosphorylase: Halxa_1684.
- D-Ribose 5-phosphate => 5-Phospho-alpha-D-ribose 1-diphosphate. ATP + D-Ribose 5-phosphate <=> AMP + 5-Phospho-alpha-D-ribose 1-diphosphate (R01049, EC 2.7.6.1). Catalysed by ribose-phosphate pyrophosphokinase: Halxa_1216.
- 1-(5'-Phosphoribosyl)-5-amino-4-imidazolecarboxamide <=> 5-Amino-4-imidazolecarboxyamide. 1-(5'-Phosphoribosyl)-5-amino-4-imidazolecarboxamide + Diphosphate <=> 5-Amino-4-imidazolecarboxyamide + 5-Phospho-alpha-D-ribose 1-diphosphate (R04378, EC 2.4.2.7). Catalysed by adenine phosphoribosyltransferase: Halxa_2166, Halxa_3941.
- dAMP <=> dADP. ATP + dAMP <=> ADP + dADP (R01547, EC 2.7.4.3). Catalysed by adenylate kinase: Halxa_0935; adenylate kinase: Halxa_2506.
- dAMP <=> Deoxyadenosine. dAMP + H2O <=> Deoxyadenosine + Orthophosphate (R02088, EC 3.1.3.5). Catalysed by 5'/3'-nucleotidase: Halxa_2840; 5'-nucleotidase / UDP-sugar diphosphatase: Halxa_1602, Halxa_1916.
- AMP <=> Adenine. AMP + Diphosphate <=> Adenine + 5-Phospho-alpha-D-ribose 1-diphosphate (R00190, EC 2.4.2.7). Catalysed by adenine phosphoribosyltransferase: Halxa_2166, Halxa_3941.
- Xanthosine 5'-phosphate => Xanthosine. Xanthosine 5'-phosphate + H2O <=> Xanthosine + Orthophosphate (R02719, EC 3.1.3.5). Catalysed by 5'/3'-nucleotidase: Halxa_2840; 5'-nucleotidase / UDP-sugar diphosphatase: Halxa_1602, Halxa_1916.
- ADP => P1,P4-Bis(5'-adenosyl)tetraphosphate. ADP + ATP <=> Orthophosphate + P1,P4-Bis(5'-adenosyl)tetraphosphate (R00126, EC 2.7.7.53). Catalysed by ATP adenylyltransferase: Halxa_1846.
- ATP => 3',5'-Cyclic AMP. ATP <=> 3',5'-Cyclic AMP + Diphosphate (R00089, EC 4.6.1.1). Catalysed by adenylate cyclase, class 2: Halxa_3190.
- 3',5'-Cyclic AMP => AMP. 3',5'-Cyclic AMP + H2O <=> AMP (R00191, EC 3.1.4.53). Catalysed by 3',5'-cyclic-AMP phosphodiesterase: Halxa_2814.
- dGTP => dGMP. dGTP + H2O <=> dGMP + Diphosphate (R01855, EC 3.6.1.-). Catalysed by XTP/dITP diphosphohydrolase: Halxa_2099.
- dGMP <=> Deoxyguanosine. dGMP + H2O <=> Deoxyguanosine + Orthophosphate (R01968, EC 3.1.3.5). Catalysed by 5'/3'-nucleotidase: Halxa_2840; 5'-nucleotidase / UDP-sugar diphosphatase: Halxa_1602, Halxa_1916.
- N6-Succino-2-amino-2'-deoxyadenylate => dZMP. N6-Succino-2-amino-2'-deoxyadenylate <=> dZMP + Fumarate (R12851, EC 4.3.2.2). Catalysed by adenylosuccinate lyase: Halxa_3652.
- dZDP => dZTP. dZDP + ATP <=> dZTP + ADP (R12853, EC 2.7.4.6). Catalysed by nucleoside-diphosphate kinase: Halxa_0714.
- GTP => 3',5'-Cyclic GMP. GTP <=> 3',5'-Cyclic GMP + Diphosphate (R00434, EC 4.6.1.1). Catalysed by adenylate cyclase, class 2: Halxa_3190.
- ITP => IDP. ITP + H2O <=> IDP + Orthophosphate (R00719, EC 3.6.1.73). Catalysed by inosine/xanthosine triphosphatase: Halxa_4006.
- IDP <=> ITP. ATP + IDP <=> ADP + ITP (R00722, EC 2.7.4.6). Catalysed by nucleoside-diphosphate kinase: Halxa_0714.
- ITP => IMP. ITP + H2O <=> IMP + Diphosphate (R00720, EC 3.6.1.66). Catalysed by XTP/dITP diphosphohydrolase: Halxa_2099.
- ADP-ribose => D-Ribose 5-phosphate. ADP-ribose + H2O <=> AMP + D-Ribose 5-phosphate (R01054, EC 3.6.1.13, 3.6.1.-). Catalysed by ADP-ribose diphosphatase: Halxa_3398, Halxa_3585.
- alpha-D-Ribose 1-phosphate <=> D-Ribose 5-phosphate (R01057, EC 5.4.2.2, 5.4.2.7). Catalysed by phosphomannomutase / phosphoglucomutase: Halxa_1213; phosphopentomutase: Halxa_2766.
- XTP => Xanthosine 5'-phosphate. XTP + H2O <=> Xanthosine 5'-phosphate + Diphosphate (R02720, EC 3.6.1.66). Catalysed by XTP/dITP diphosphohydrolase: Halxa_2099.
- dIDP <=> dITP. ATP + dIDP <=> ADP + dITP (R03530, EC 2.7.4.6). Catalysed by nucleoside-diphosphate kinase: Halxa_0714.
- dITP => 2'-Deoxyinosine 5'-phosphate. dITP + H2O <=> 2'-Deoxyinosine 5'-phosphate + Diphosphate (R03531, EC 3.6.1.66). Catalysed by XTP/dITP diphosphohydrolase: Halxa_2099.
- 3'-AMP => Adenosine. 3'-AMP + H2O <=> Adenosine + Orthophosphate (R01562, EC 3.1.3.6). Catalysed by 5'/3'-nucleotidase: Halxa_2840.
- Guanosine 3'-phosphate => Guanosine. Guanosine 3'-phosphate + H2O <=> Guanosine + Orthophosphate (R02148, EC 3.1.3.6). Catalysed by 5'/3'-nucleotidase: Halxa_2840.
- Adenylyl sulfate => P1,P4-Bis(5'-adenosyl)tetraphosphate. Adenylyl sulfate + ATP <=> Sulfate + P1,P4-Bis(5'-adenosyl)tetraphosphate (R01618, EC 2.7.7.53). Catalysed by ATP adenylyltransferase: Halxa_1846.

Other genes on the map:
- Halxa_2884: GMP synthase (glutamine-hydrolyzing) subunit
- Halxa_3634: GMP synthase (glutamine-hydrolyzing) subunit

Modules complete in this genome:
- De novo purine biosynthesis, PRPP + glutamine => IMP (M00048)
- Adenine ribonucleotide biosynthesis, IMP => ADP,ATP (M00049)
- PRPP biosynthesis, ribose-5P => PRPP (M00005)
- Pentose bisphosphate pathway (nucleoside degradation), archaea, nucleoside/NMP => 3-PGA/glycerone phosphate (M00968)
